RNA degradation - Paenarthrobacter nicotinovorans
KEGG pathway pnv03018
Organism: Paenarthrobacter nicotinovorans (Prokaryotes > Bacteria > Actinomycetota > Paenarthrobacter)
The steps and any description are KEGG's general ones. This genome's genes are matched to them by orthology.
Only part of this genome's gene assignments is listed here.
Class: Genetic Information Processing > Folding, sorting and degradation

The correct processing, quality control and turnover of cellular RNA molecules are critical to many aspects in the expression of genetic information. In eukaryotes, two major pathways of mRNA decay exist and both pathways are initiated by poly(A) shortening of the mRNA. In the 5' to 3' pathway, this is followed by decapping which then permits the 5' to 3' exonucleolytic degradation of transcripts. In the 3' to 5' pathway, the exosome, a large multisubunit complex, plays a key role. The exosome exists in archaeal cells, too. In bacteria, endoribonuclease E, a key enzyme involved in RNA decay and processing, organizes a protein complex called degradosome. RNase E or R interacts with the phosphate-dependent exoribonuclease polynucleotide phosphorylase, DEAD-box helicases, and additional factors in the RNA-degrading complex.

Genes
  JMY29_14395: RNA degradosome polyphosphate kinase [K00937; EC 2.7.4.1]
  eno (JMY29_05970): enolase 1/2/3 [K01689; EC 4.2.1.11]
  rho (JMY29_12460): transcription termination factor Rho [K03628]
  JMY29_03730: RecQ family ATP-dependent DNA helicase [K03654; EC 5.6.2.4]
  JMY29_04305: RecQ family ATP-dependent DNA helicase [K03654; EC 5.6.2.4]
  dnaK (JMY29_17250): molecular chaperone DnaK [K04043]
  groL (JMY29_04535): chaperonin GroEL [K04077; EC 5.6.1.7]
  groL (JMY29_13820): chaperonin GroEL [K04077; EC 5.6.1.7]
  JMY29_14560: DEAD/DEAH box helicase [K05592; EC 5.6.2.7]
  ppk2 (JMY29_19595): polyphosphate kinase [K22468; EC 2.7.4.34]
